Pathway: Homologous recombination - Tenacibaculum singaporense
KEGG pathway tsig03440
Organism: Tenacibaculum singaporense (Prokaryotes > Bacteria > Bacteroidota > Tenacibaculum)
Derived from the reference map by orthology, which does not show that the pathway is active here.
Class: Genetic Information Processing > Replication and repair

Homologous recombination (HR) is essential for the accurate repair of DNA double-strand breaks (DSBs), potentially lethal lesions. HR takes place in the late S-G2 phase of the cell cycle and involves the generation of a single-stranded region of DNA, followed by strand invasion, formation of a Holliday junction, DNA synthesis using the intact strand as a template, branch migration and resolution. It is investigated that RecA/Rad51 family proteins play a central role. The breast cancer susceptibility protein Brca2 and the RecQ helicase BLM (Bloom syndrome mutated) are tumor suppressors that maintain genome integrity, at least in part, through HR.

Genes
- recJ (D6T69_01375): single-stranded-DNA-specific exonuclease RecJ [K07462; EC 3.1.-.-]
- ssb (D6T69_02080): single-stranded DNA-binding protein [K03111]
- D6T69_03850: single-stranded DNA-binding protein [K03111]
- D6T69_13390: DNA replication/repair protein RecF [K03629]
- recO (D6T69_01680): DNA repair protein RecO [K03584]
- recR (D6T69_07375): recombination protein RecR [K06187]
- recA (D6T69_02665): recombinase RecA [K03553]
- polA (D6T69_03415): DNA polymerase I [K02335; EC 2.7.7.7]
- ruvA (D6T69_01630): Holliday junction branch migration protein RuvA [K03550]
- ruvB (D6T69_04305): Holliday junction branch migration DNA helicase RuvB [K03551; EC 5.6.2.4]
- ruvC (D6T69_15380): crossover junction endodeoxyribonuclease RuvC [K01159; EC 3.1.21.10]
- recG (D6T69_09965): ATP-dependent DNA helicase RecG [K03655; EC 5.6.2.4]
- D6T69_14185: transcriptional regulator [K03655; EC 5.6.2.4]
- D6T69_04645: DNA polymerase III subunit alpha [K02337; EC 2.7.7.7]
- dnaN (D6T69_11705): DNA polymerase III subunit beta [K02338; EC 2.7.7.7]
- dnaX (D6T69_10855): DNA polymerase III subunit gamma/tau [K02343; EC 2.7.7.7]
- holA (D6T69_12530): DNA polymerase III subunit delta [K02340; EC 2.7.7.7]
- D6T69_01970: DNA polymerase III subunit delta' [K02341; EC 2.7.7.7]
- D6T69_10050: DNA polymerase III subunit epsilon [K02342; EC 2.7.7.7]
- D6T69_11835: 3'-5' exonuclease [K02342; EC 2.7.7.7]
- priA (D6T69_09355): primosomal protein N' [K04066; EC 5.6.2.4]
